Glutathione metabolism in Ureibacillus acetophenoni

Class: Sulfur metabolism. Proteins placed by automatic annotation (unreviewed entries).

Member: gamma-glutamyltransferase (EC 2.3.2.2); glutathione gamma-glutamate hydrolase (EC 3.4.19.13). Genes: SAMN05877842_105171 (A0A285UBZ1)
  an N-terminal (5-L-glutamyl)-[peptide] + an alpha-amino acid = 5-L-glutamyl amino acid + an N-terminal L-alpha-aminoacyl-[peptide] [RHEA:23904]
  an S-substituted glutathione + H2O = an S-substituted L-cysteinylglycine + L-glutamate [RHEA:59468]
  glutathione + H2O = L-cysteinylglycine + L-glutamate [RHEA:28807]
